Tetrahydrofolate biosynthesis in Escovopsis weberi

Class: Cofactor biosynthesis. Proteins placed by automatic annotation (unreviewed entries).

Sub-pathway: 4-aminobenzoate from chorismate
Step 1 of 2: aminodeoxychorismate synthase (EC 2.6.1.85). Genes: ESCO_006753 (A0A0M9VVV4)
  chorismate + L-glutamine = 4-amino-4-deoxychorismate + L-glutamate [RHEA:11672]

Sub-pathway: 7,8-dihydrofolate from 2-amino-4-hydroxy-6-hydroxymethyl-7,8-dihydropteridine diphosphate and 4-aminobenzoate
Step 1 of 2: dihydropteroate synthase (EC 2.5.1.15); 2-amino-4-hydroxy-6-hydroxymethyldihydropteridine diphosphokinase (EC 2.7.6.3); dihydroneopterin aldolase (EC 4.1.2.25). Genes: ESCO_002949 (A0A0M8N024)
  (7,8-dihydropterin-6-yl)methyl diphosphate + 4-aminobenzoate = 7,8-dihydropteroate + diphosphate [RHEA:19949]
  6-hydroxymethyl-7,8-dihydropterin + ATP = (7,8-dihydropterin-6-yl)methyl diphosphate + AMP + H(+) [RHEA:11412]
  7,8-dihydroneopterin = 6-hydroxymethyl-7,8-dihydropterin + glycolaldehyde [RHEA:10540]

Not placed at a step:
Other members. Genes: ESCO_002407 (A0A0M9VSP1)
